EMBL GEMs Mycobacterium bohemicum DSM 44277: Exchange and demand reactions
Organism: Mycobacterium bohemicum DSM 44277
114 reactions.

Boundary reactions, extracellular space, both ways: D-Glucose; H2O; H+; 2-Phosphoglycolate; L-Alanine; Chloride; L-alanine-D-glutamate-meso-2,6-diaminoheptanedioate-D-alanine; 5-Methylthio-D-ribose; L-Arabinose; Acetaldehyde; N-Acetyl-D-glucosamine; Acetate; Choline; Phosphate; Acetyl-cystine-bimane; Ammonium; Acetamide; L-Asparagine; D-Alanine; Glycine; L-Arginine; Cys-Gly; Maltose; N-Acetyl-D-glucosamine(anhydrous)N-Acetylmuramic acid; Fe3+; L-Lysine; Ornithine; Potassium; L-Proline; Beta-Alanine; Bimane; Butanesulfonate; Butanesulfonate; Butyrate (n-C4:0); Benzoate; Calcium; Choline sulfate; Citrate; Magnesium; Mn2+; Co2+; Zinc; Formate; CO2; L-Carnitine; Cytosine; Crotonobetaine; Cu2+; Cyanate; O2; Cytidine; Decanoate (n-C10:0); Dodecanoate (n-C12:0); Deoxyribose; DTMP; Octadecenoate (n-C18:1); Tetradecanoate (n-C14:0); Ethanolamine; Ethanesulfonate; Fe2+; Enterochelin; Fe-enterobactin; D-Galactose; D-Glucuronate; Beta-1,3/1,4-glucan (Barley, n=6, Glc beta1->3,4 Glc); Beta-1,3/1,4-glucan (Barley, n=4, Glc beta1->3,4 Glc); D-Glyceraldehyde; Glycine betaine; Guanine; Hydrogen sulfide; 3-hydroxycinnamic acid; Protoheme; Hexanesulfonate; 4-Hydroxyphenylacetate; 3-(3-hydroxy-phenyl)propionate; Taurine; Indole 3 acetaldehyde; Isethionic acid; Isethionate; Lactose; L-Lactate; Laminaribiose; Maltoheptaose; Undecaprenyl-diphospho-N-acetylmuramoyl-(N-acetylglucosamine)-L-ala-D-glu-meso-2,6-diaminopimeloyl-D-ala-D-ala; Undecaprenyl diphosphate; Methanesulfonate; Nitrous oxide; NMN; Nitrite; N Ribosylnicotinamide C11H15N2O5; Nitric oxide; Undecaprenyl diphosphate galactose-rhamnose-mannose-abequose-acetyl; Octanoate (n-C8:0); Phthiocerol dimycocerosate A (Mtb); Pyruvate; Sulfate; Spermidine; D-Ribose; D-Sorbitol; Shikimate; Sulfur; Sulfoacetate; Sulfoacetate; D-tartrate; Thymine; Trehalose; Thiosulfate; Undecaprenyl phosphate; Xylotriose; D-Xylose; Xylobiose.
Boundary reactions, cytosol, leaves the system: 4-Hydroxy-benzyl alcohol; 5'-deoxyribose; Lipoate (protein bound).